Oxidative phosphorylation - Flavobacterium alkalisoli
KEGG pathway fak00190
Organism: Flavobacterium alkalisoli (Prokaryotes > Bacteria > Bacteroidota > Flavobacterium)
Projected from a reference pathway through KEGG orthologs, so not all of it need apply to this organism.
Class: Metabolism > Energy metabolism

[Reactions]
- Succinate + Quinone => Fumarate + Hydroquinone. Quinone + Succinate <=> Hydroquinone + Fumarate (R02164, EC 1.3.5.1). Catalysed by succinate dehydrogenase flavoprotein subunit: FUA48_04885; succinate dehydrogenase iron-sulfur subunit: FUA48_04890; succinate dehydrogenase cytochrome b subunit: FUA48_04880.
- Ubiquinone + NADH + H+ => Ubiquinol + NAD+. Ubiquinone + NADH + H+ + 4 H+ <=> Ubiquinol + NAD+ + 4 H+ (R11945, EC 7.1.1.2). Catalysed by NADH-quinone oxidoreductase subunit A: FUA48_02650; NADH-quinone oxidoreductase subunit B: FUA48_02655; NADH-quinone oxidoreductase subunit C: FUA48_02660; NADH-quinone oxidoreductase subunit D: FUA48_02665; NADH-quinone oxidoreductase subunit E: FUA48_02670; NADH-quinone oxidoreductase subunit F: nuoF (FUA48_02675); NADH-quinone oxidoreductase subunit G: FUA48_02680; NADH-quinone oxidoreductase subunit H: nuoH (FUA48_02685); NADH-quinone oxidoreductase subunit I: FUA48_02690; NADH-quinone oxidoreductase subunit J: FUA48_02695; NADH-quinone oxidoreductase subunit K: nuoK (FUA48_02700); NADH-quinone oxidoreductase subunit L: nuoL (FUA48_02705); NADH-quinone oxidoreductase subunit M: FUA48_02710; NADH-quinone oxidoreductase subunit N: FUA48_02715.

[Other genes on the map]
- FUA48_13010: NAD(P)/FAD-dependent oxidoreductase [K03885; EC 1.6.5.9]
- cyoE (FUA48_06270): protoheme IX farnesyltransferase [K02257; EC 2.5.1.141]
- FUA48_06285: cytochrome C oxidase subunit IV [K02277; EC 7.1.1.9]
- FUA48_06275: heme-copper oxidase subunit III [K02276; EC 7.1.1.9]
- FUA48_06195: cytochrome c oxidase subunit I [K02274; EC 7.1.1.9]
- FUA48_06190: cytochrome c oxidase subunit II [K02275; EC 7.1.1.9]
- FUA48_17770: heme A synthase [K02259; EC 1.17.99.9]
- ccoN (FUA48_15040): cytochrome-c oxidase, cbb3-type subunit I [K15862; EC 7.1.1.9]
- FUA48_15045: CcoQ/FixQ family Cbb3-type cytochrome c oxidase assembly chaperone [K00407]
- FUA48_15050: c-type cytochrome [K00406]
- FUA48_03645: c-type cytochrome [K08738]
- FUA48_03845: F0F1 ATP synthase subunit alpha [K02111; EC 7.1.2.2, 7.2.2.1]
- FUA48_02895: F0F1 ATP synthase subunit beta [K02112; EC 7.1.2.2, 7.2.2.1]
- atpG (FUA48_03840): ATP synthase F1 subunit gamma [K02115]
- atpH (FUA48_03850): ATP synthase F1 subunit delta [K02113]
- FUA48_02890: F0F1 ATP synthase subunit epsilon [K02114]
- atpB (FUA48_03865): F0F1 ATP synthase subunit A [K02108]
- FUA48_03855: F0F1 ATP synthase subunit B [K02109]
- atpE (FUA48_03860): ATP synthase F0 subunit C [K02110]
- FUA48_06640: inorganic diphosphatase [K01507; EC 3.6.1.1]
- ppk1 (FUA48_14335): polyphosphate kinase 1 [K00937; EC 2.7.4.1]

[Modules complete in this genome]
- Cytochrome c oxidase, cbb3-type (M00156)
- NADH:quinone oxidoreductase, prokaryotes (M00144)
- Cytochrome c oxidase, prokaryotes (M00155)
- F-type ATPase, prokaryotes and chloroplasts (M00157)
